CTP biosynthesis via de novo pathway in Shimia abyssi

Class: Pyrimidine metabolism. Proteins placed by automatic annotation (unreviewed entries).

Sub-pathway: UDP from UMP (UMPK route)
Step 1 of 1: UMP kinase (EC 2.7.4.22). Genes: pyrH (CLV88_11880, A0A2P8F6R6)
  UMP + ATP = UDP + ADP [RHEA:24400]

Sub-pathway: CTP from UDP
Step 2 of 2: CTP synthase (glutamine hydrolyzing) (EC 6.3.4.2). Genes: pyrG (CLV88_101187, A0A2P8FJ87)
  UTP + L-glutamine + ATP + H2O = CTP + L-glutamate + ADP + phosphate + 2 H(+) [RHEA:26426]
  UTP + NH4(+) + ATP = CTP + ADP + phosphate + 2 H(+) [RHEA:16597]
  L-glutamine + H2O = L-glutamate + NH4(+) [RHEA:15889]
